7-cyano-7-deazaguanine biosynthesis in Pluralibacter gergoviae

Class: Purine metabolism. Proteins placed by automatic annotation (unreviewed entries).

Member: 6-carboxytetrahydropterin synthase (EC 4.1.2.50). Genes: ABW06_04965 (A0A089PMM0)
  7,8-dihydroneopterin 3'-triphosphate + H2O = 6-carboxy-5,6,7,8-tetrahydropterin + triphosphate + acetaldehyde + 2 H(+) [RHEA:27966]
Member: 7-carboxy-7-deazaguanine synthase (EC 4.3.99.3). Genes: queE (ABW06_04960, A0A089R0A4)
  6-carboxy-5,6,7,8-tetrahydropterin + H(+) = 7-carboxy-7-carbaguanine + NH4(+) [RHEA:27974]
Member: 7-cyano-7-deazaguanine synthase (EC 6.3.4.20). Genes: queC (ABW06_08615, A0A0J5MDR8)
  7-carboxy-7-carbaguanine + NH4(+) + 2 ATP = 7-cyano-7-carbaguanine + 2 AMP + 2 diphosphate + 2 H(+) [RHEA:27982]
